Peptidoglycan recycling in [Haemophilus] ducreyi 35000HP

Class: Cell wall biogenesis. Proteins placed by automatic annotation (unreviewed entries).

Member: UDP-N-acetylmuramate L-alanyl-gamma-D-glutamyl-meso-2,6-diaminoheptanedioate ligase (EC 6.3.2.45). Genes: mpl (HD_0703, Q7VN73)
  UDP-N-acetyl-alpha-D-muramate + L-alanyl-gamma-D-glutamyl-meso-2,6-diaminopimelate + ATP = UDP-N-acetyl-alpha-D-muramoyl-L-alanyl-gamma-D-glutamyl-meso-2,6-diaminopimelate + ADP + phosphate + H(+) [RHEA:29563]
